Organism: Cardamine hirsuta
Source: MapMan bin assignment (PLAZA 5.0)

Genes assigned to this bin (1):
- CARHR206850

MapMan bin: Vesicle trafficking > endocytic trafficking > Retromer-mediated protein recycling > regulatory factor (SNX1)
Identifier: 22.4.2.2
Parent bin: Vesicle trafficking > endocytic trafficking > Retromer-mediated protein recycling
